A KEGG organism pathway
Organism: Canis lupus familiaris (dog) (Eukaryotes > Animals > Mammals > Carnivora)
Projected from a reference pathway through KEGG orthologs, so not all of it need apply to this organism.

Interactions and regulation (reference wiring, genes placed by orthology)
- Methanearsonous acid inhibits SDHA/SDHB/SDHC and COX3 group (COX3, COX1, COX2, COX4I1, COX4I2, COX5A, COX5B, COX6A2, COX7A2L, COX7A1, COX7B2, COX7C, COX8A, 102156968 [COX6A], 477508 [COX6A], 100686580 [COX6B], 102156642 [COX6B], 119870901 [COX6B], 612644 [COX6B], 100686500 [COX7A], 119863903 [COX7A], 100683076 [COX7B], 100684842 [COX7B], 100684983 [COX7B], 100686510 [COX7B], 102152785 [COX7B], 102151754 [COX7C], 102153059 [COX7C], 102155410 [COX7C], 106558390 [COX8]).
- Dimethylarsinous acid inhibits SDHA/SDHB/SDHC.
- Cadmium inhibits UQCRFS1 group (UQCRFS1, CYTB, CYC1, UQCRC1, UQCRC2, UQCRH, UQCRQ, UQCR10, UQCR11, 100683828 [QCR7]).
- Cadmium indirectly represses expression of SOD1.
- DDT indirectly inhibits SOD1.
- Lead inhibits SOD1 and CAT.
- Benzo[a]pyrene activates AHR.
- AHR induces expression of CYP1A1 and CYP1B1.
- 2,3,7,8-Tetrachlorodibenzodioxin activates AHR.
- 2,2',4,4'-Tetrabromodiphenyl ether indirectly induces expression of the complex of NOX4 + CYBA.
- The complex of NOX4 + CYBA activates Superoxide.
- 4-(N-Nitrosomethylamino)-1-(3-pyridyl)-1-butanone indirectly induces expression of the complex of CYBA + NCF1 + NCF2.
- The complex of CYBA + NCF1 + NCF2 activates Superoxide.
- EGF activates EGFR.
- EGFR activates GRB2 and PIK3R1 group (PIK3R1, PIK3R2, PIK3R5, PIK3CB, PIK3CG, PIK3CA, PIK3CD, 100856339 [PIK3R1_2_3]).
- GRB2 activates SOS1/SOS2.
- SOS1/SOS2 activates HRAS/KRAS/NRAS.
- HRAS/KRAS/NRAS activates BRAF/RAF1/ARAF and MAPK14 group (MAPK14, MAPK11, MAPK12, MAPK13).
- BRAF/RAF1/ARAF activates MAP2K1/MAP2K2 by phosphorylation.
- MAP2K1/MAP2K2 activates MAPK3/MAPK1 by phosphorylation.
- MAPK3/MAPK1 activates JUN/FOS.
- MAPK14 group activates JUN/FOS.
- PIK3R1 group activates RAC1.
- PIK3R1 group activates Phosphatidylinositol-3,4,5-trisphosphate.
- RAC1 activates the complex of CYBA + NCF1 + NCF2.
- Phosphatidylinositol-3,4,5-trisphosphate inhibits PTEN by dephosphorylation.
- Phosphatidylinositol-3,4,5-trisphosphate activates AKT3/AKT2/AKT1 and PDPK1.
- AKT3/AKT2/AKT1 inhibits FOXO3 and BAD by phosphorylation.
- PDPK1 activates AKT3/AKT2/AKT1 by phosphorylation.
- HGF activates MET.
- MET activates PIK3R1 group and GRB2.
- Benzo[a]pyrene indirectly induces expression of the complex of CYBA + NCF1 + NCF2.
- Reactive oxygen species inhibits PTEN, PTPN1, PTPRJ group (PTPRJ, ACP1, PTPN11, 100683481 [PTPN11]) and KEAP1.
- Reactive oxygen species activates MAP3K5, CHUK/IKBKB, PLD2/PLD1, MAP3K14 and HIF1A.
- MAP3K5 activates MAP2K4/MAP2K7 and MAPK14 group.
- MAP2K4/MAP2K7 activates MAPK9/MAPK8/MAPK10 by phosphorylation.
- MAPK9/MAPK8/MAPK10 activates JUN/FOS.
- PTPN1 inhibits MET by dephosphorylation.
- PTPRJ group inhibits SRC and PTK2.
- SRC activates ABL1/ABL2.
- SRC activates PRKCD by phosphorylation.
- PRKCD activates PRKD3/PRKD2/PRKD1 by phosphorylation.
- PRKD3/PRKD2/PRKD1 activates CHUK/IKBKB.
- CHUK/IKBKB phosphorylates NFKBIA.
- ABL1/ABL2 activates PRKD3/PRKD2/PRKD1 by phosphorylation.
- MAP3K14 activates RELA/NFKB1.
- PLD2/PLD1 activates PRKD3/PRKD2/PRKD1.
- KEAP1 inhibits NFE2L2.
- NFE2L2 induces expression of NQO1, HMOX1 and AKR1A1/AKR1C3.
- The complex of HIF1A + ARNT induces expression of VEGFA.

Genes
- AKR1A1 (610537): aldo-keto reductase family 1 member A1 [K00002; EC 1.1.1.2]
- 100688446: carbonyl reductase [NADPH] 1-like isoform X4 [K00079; EC 1.1.1.184, 1.1.1.189, 1.1.1.197]
- 610164: carbonyl reductase [NADPH] 1 [K00079; EC 1.1.1.184, 1.1.1.189, 1.1.1.197]
- SDHA (478634): succinate dehydrogenase [ubiquinone] flavoprotein subunit, mitochondrial isoform X1 [K00234; EC 1.3.5.1]
- SDHB (478217): succinate dehydrogenase [ubiquinone] iron-sulfur subunit, mitochondrial [K00235; EC 1.3.5.1]
- SDHC (478983): succinate dehydrogenase cytochrome b560 subunit, mitochondrial [K00236]
- NQO1 (610935): NAD(P)H dehydrogenase [quinone] 1 [K00355; EC 1.6.5.2]
- UQCRFS1 (476503): cytochrome b-c1 complex subunit Rieske, mitochondrial [K00411; EC 7.1.1.8]
- CYTB (804486): cytochrome b [K00412]
- CYC1 (475121): cytochrome c1, heme protein, mitochondrial [K00413]
- UQCRC1 (608455): cytochrome b-c1 complex subunit 1, mitochondrial isoform X1 [K00414]
- UQCRC2 (479815): cytochrome b-c1 complex subunit 2, mitochondrial [K00415]
- UQCRH (608530): cytochrome b-c1 complex subunit 6, mitochondrial isoform X1 [K00416]
- 100683828: ubiquinol-cytochrome c reductase subunit 7 [K00417]
- UQCRQ (609744): cytochrome b-c1 complex subunit 8 [K00418]
- UQCR10 (486347): cytochrome b-c1 complex subunit 9 isoform X1 [K00419]
- UQCR11 (611791): cytochrome b-c1 complex subunit 10 [K00420]
- HMOX1 (442987): heme oxygenase 1 [K00510; EC 1.14.14.18]
- GSTT2B (100686488): glutathione S-transferase theta-2B [K00799; EC 2.5.1.18]
- 100856518: glutathione S-transferase theta-3-like [K00799; EC 2.5.1.18]
- 474938: glutathione S-transferase A3 [K00799; EC 2.5.1.18]
- GSTA4 (474939): glutathione S-transferase A4 [K00799; EC 2.5.1.18]
- MGST2 (476078): microsomal glutathione S-transferase 2 isoform X1 [K00799; EC 2.5.1.18]
- 477556: glutathione S-transferase theta-1 isoform X9 [K00799; EC 2.5.1.18]
- 477558: glutathione S-transferase theta-1 [K00799; EC 2.5.1.18]
- MGST1 (477683): microsomal glutathione S-transferase 1 [K00799; EC 2.5.1.18]
- GSTO1 (477813): glutathione S-transferase omega-1 [K00799; EC 2.5.1.18]
- GSTO2 (477814): glutathione S-transferase omega-2 isoform X1 [K00799; EC 2.5.1.18]
- GSTM3 (479911): glutathione S-transferase Mu 3 isoform X1 [K00799; EC 2.5.1.18]
- 479912: glutathione S-transferase Mu 1 isoform X2 [K00799; EC 2.5.1.18]
- 481841: glutathione S-transferase-like isoform X1 [K00799; EC 2.5.1.18]
- 486404: glutathione S-transferase theta-4 isoform X1 [K00799; EC 2.5.1.18]
- MGST3 (609050): microsomal glutathione S-transferase 3 [K00799; EC 2.5.1.18]
- 610304: glutathione S-transferase A4-like [K00799; EC 2.5.1.18]
- PIK3CB (477085): phosphatidylinositol 4,5-bisphosphate 3-kinase catalytic subunit beta isoform [K00922; EC 2.7.1.153]
- PIK3CG (483266): phosphatidylinositol 4,5-bisphosphate 3-kinase catalytic subunit gamma isoform isoform X2 [K00922; EC 2.7.1.153]
- PIK3CA (488084): phosphatidylinositol 4,5-bisphosphate 3-kinase catalytic subunit alpha isoform [K00922; EC 2.7.1.153]
- PIK3CD (489644): phosphatidylinositol 4,5-bisphosphate 3-kinase catalytic subunit delta isoform isoform X3 [K00922; EC 2.7.1.153]
- PTEN (403832): phosphatidylinositol 3,4,5-trisphosphate 3-phosphatase and dual-specificity protein phosphatase PTEN [K01110; EC 3.1.3.16, 3.1.3.48, 3.1.3.67]
- PLD2 (479473): phospholipase D2 isoform X1 [K01115; EC 3.1.4.4]
- PLD1 (488167): phospholipase D1 isoform X1 [K01115; EC 3.1.4.4]
- EPHX1 (480113): epoxide hydrolase 1 isoform X1 [K01253; EC 3.3.2.9]
- ATP8 (804487): ATP synthase F0 subunit 8 [K02125]
- ATP6 (804488): ATP synthase F0 subunit 6 [K02126]
- 100682717: F-type H+-transporting ATPase subunit c [K02128]
- 100685007: F-type H+-transporting ATPase subunit c [K02128]
- 100685227: F-type H+-transporting ATPase subunit c [K02128]
- 102154372: F-type H+-transporting ATPase subunit c [K02128]
- 119872478: ATP synthase F(0) complex subunit C2, mitochondrial-like [K02128]
- ATP5MC2 (477595): ATP synthase F(0) complex subunit C2, mitochondrial isoform X1 [K02128]
- ATP5MC3 (478807): ATP synthase F(0) complex subunit C3, mitochondrial [K02128]
- ATP5MC1 (491061): ATP synthase F(0) complex subunit C1, mitochondrial [K02128]
- 610725: F-type H+-transporting ATPase subunit c [K02128]
- 100682783: F-type H+-transporting ATPase subunit 6 [K02131]
- 100685720: F-type H+-transporting ATPase subunit 6 [K02131]
- ATP5F1A (480149): ATP synthase subunit alpha, mitochondrial [K02132]
- 487689: F-type H+-transporting ATPase subunit alpha [K02132]
- ATP5F1B (403669): ATP synthase subunit beta, mitochondrial [K02133; EC 7.1.2.2]
- ATP5F1D (476756): ATP synthase subunit delta, mitochondrial [K02134]
- ATP5F1E (102153397): ATP synthase subunit epsilon, mitochondrial [K02135]
- ATP5F1C (478009): ATP synthase subunit gamma, mitochondrial isoform X1 [K02136]
- ATP5PO (478410): ATP synthase subunit O, mitochondrial [K02137]
- 100684996: F-type H+-transporting ATPase subunit d [K02138]
- 102151342: F-type H+-transporting ATPase subunit d [K02138]
- 119870484: F-type H+-transporting ATPase subunit d [K02138]
- 482600: F-type H+-transporting ATPase subunit d [K02138]
- BAD (483763): bcl2-associated agonist of cell death [K02158]
- COX1 (804478): cytochrome c oxidase subunit I [K02256; EC 7.1.1.9]
- COX2 (804479): cytochrome c oxidase subunit II [K02261]
- COX3 (804480): cytochrome c oxidase subunit III [K02262]
- COX4I1 (479623): cytochrome c oxidase subunit 4 isoform 1, mitochondrial [K02263]
- COX4I2 (485825): cytochrome c oxidase subunit 4 isoform 2, mitochondrial isoform X2 [K02263]
- COX5A (478370): cytochrome c oxidase subunit 5A, mitochondrial [K02264]
- COX5B (474567): cytochrome c oxidase subunit 5B [K02265]
- 102156968: cytochrome c oxidase subunit 6a [K02266]
- 477508: cytochrome c oxidase subunit 6a [K02266]
- COX6A2 (479780): cytochrome c oxidase subunit 6A2, mitochondrial [K02266]
- 100686580: cytochrome c oxidase subunit 6b [K02267]
- 102156642: cytochrome c oxidase subunit 6b [K02267]
- 119870901: cytochrome c oxidase subunit 6b [K02267]
- 612644: cytochrome c oxidase subunit 6b [K02267]
- 100686500: cytochrome c oxidase subunit 7a [K02270]
- 119863903: cytochrome c oxidase subunit 7a [K02270]
- COX7A2L (475739): cytochrome c oxidase subunit 7A-related protein, mitochondrial isoform X3 [K02270]
- COX7A1 (612614): cytochrome c oxidase subunit 7A1, mitochondrial isoform X1 [K02270]
- 100683076: cytochrome c oxidase subunit 7b [K02271]
- 100684842: cytochrome c oxidase subunit 7b [K02271]
- 100684983: cytochrome c oxidase subunit 7b [K02271]
- 100686510: cytochrome c oxidase subunit 7b [K02271]
- COX7B2 (100687434): cytochrome c oxidase subunit 7B2, mitochondrial [K02271]
- 102152785: cytochrome c oxidase subunit 7b [K02271]
- 102151754: cytochrome c oxidase subunit 7c [K02272]
- 102153059: cytochrome c oxidase subunit 7c [K02272]
- 102155410: cytochrome c oxidase subunit 7c [K02272]
- COX7C (609990): cytochrome c oxidase subunit 7c [K02272]
- 106558390: cytochrome c oxidase subunit 8 [K02273]
- COX8A (476040): cytochrome c oxidase subunit 8A, mitochondrial [K02273]
- NFKB1 (442859): nuclear factor NF-kappa-B p105 subunit [K02580]
- 100856339: phosphatidylinositol 3-kinase regulatory subunit gamma isoform X1 [K02649]
- PIK3R1 (487235): phosphatidylinositol 3-kinase regulatory subunit alpha isoform X1 [K02649]
- PIK3R2 (609956): phosphatidylinositol 3-kinase regulatory subunit beta [K02649]
- PIK3R5 (612805): phosphoinositide 3-kinase regulatory subunit 5 isoform X1 [K02649]
- HRAS (403735): GTPase HRas isoform 1 [K02833]
- SOS1 (483042): son of sevenless homolog 1 (Drosophila) [K03099]
- SOS2 (490682): son of sevenless homolog 2 isoform X1 [K03099]
- CAT (403474): catalase [K03781; EC 1.11.1.6]
- ND1 (804476): NADH dehydrogenase subunit 1 [K03878; EC 7.1.1.2]
- ND2 (804477): NADH dehydrogenase subunit 2 [K03879; EC 7.1.1.2]
- ND3 (804481): NADH dehydrogenase subunit 3 [K03880; EC 7.1.1.2]
- ND4 (804483): NADH dehydrogenase subunit 4 [K03881; EC 7.1.1.2]
- ND4L (804482): NADH dehydrogenase subunit 4L [K03882; EC 7.1.1.2]
- ND5 (804484): NADH dehydrogenase subunit 5 [K03883; EC 7.1.1.2]
- ND6 (804485): NADH dehydrogenase subunit 6 [K03884; EC 7.1.1.2]
- NDUFS1 (478880): NADH-ubiquinone oxidoreductase 75 kDa subunit, mitochondrial isoform X1 [K03934; EC 7.1.1.2]
- NDUFS2 (478981): NADH dehydrogenase [ubiquinone] iron-sulfur protein 2, mitochondrial isoform X1 [K03935; EC 7.1.1.2]
- NDUFS3 (475978): NADH dehydrogenase [ubiquinone] iron-sulfur protein 3, mitochondrial isoform X1 [K03936; EC 7.1.1.2]
- NDUFS4 (479335): NADH dehydrogenase [ubiquinone] iron-sulfur protein 4, mitochondrial isoform X11 [K03937]
- NDUFS5 (475322): NADH dehydrogenase [ubiquinone] iron-sulfur protein 5 [K03938]
- NDUFS6 (478629): NADH dehydrogenase [ubiquinone] iron-sulfur protein 6, mitochondrial [K03939]
- NDUFS7 (476754): NADH dehydrogenase [ubiquinone] iron-sulfur protein 7, mitochondrial isoform X3 [K03940; EC 7.1.1.2]
- NDUFS8 (610413): NADH dehydrogenase [ubiquinone] iron-sulfur protein 8, mitochondrial [K03941; EC 7.1.1.2]
- NDUFV1 (476004): NADH dehydrogenase [ubiquinone] flavoprotein 1, mitochondrial [K03942; EC 7.1.1.2]
- NDUFV2 (480204): NADH dehydrogenase [ubiquinone] flavoprotein 2 [K03943; EC 7.1.1.2]
- NDUFV3 (478421): NADH dehydrogenase [ubiquinone] flavoprotein 3, mitochondrial isoform X1 [K03944]
- 102154025: NADH dehydrogenase (ubiquinone) 1 alpha subcomplex subunit 1 [K03945]
- NDUFA1 (102154035): NADH dehydrogenase [ubiquinone] 1 alpha subcomplex subunit 1 [K03945]
- 106557778: NADH dehydrogenase (ubiquinone) 1 alpha subcomplex subunit 1 [K03945]
- 481033: NADH dehydrogenase (ubiquinone) 1 alpha subcomplex subunit 1 [K03945]
- NDUFA2 (478032): NADH dehydrogenase [ubiquinone] 1 alpha subcomplex subunit 2 isoform X1 [K03946]
- 100855914: NADH dehydrogenase (ubiquinone) 1 alpha subcomplex subunit 3 [K03947]
- 102151506: NADH dehydrogenase (ubiquinone) 1 alpha subcomplex subunit 3 [K03947]
- 100682956: NADH dehydrogenase (ubiquinone) 1 alpha subcomplex subunit 4 [K03948]
- 100684768: NADH dehydrogenase (ubiquinone) 1 alpha subcomplex subunit 4 [K03948]
- 100686889: NADH dehydrogenase (ubiquinone) 1 alpha subcomplex subunit 4 [K03948]
- 100688724: NADH dehydrogenase (ubiquinone) 1 alpha subcomplex subunit 4 [K03948]
- COXFA4 (100856334): cytochrome c oxidase subunit NDUFA4 [K03948]
- 119874008: NADH dehydrogenase (ubiquinone) 1 alpha subcomplex subunit 4 [K03948]
- COXFA4L2 (607407): NADH dehydrogenase [ubiquinone] 1 alpha subcomplex subunit 4-like 2 isoform X2 [K03948]
- 100683951: NADH dehydrogenase (ubiquinone) 1 alpha subcomplex subunit 5 [K03949]
- 100688835: NADH dehydrogenase (ubiquinone) 1 alpha subcomplex subunit 5 [K03949]
- 119870103: NADH dehydrogenase (ubiquinone) 1 alpha subcomplex subunit 5 [K03949]
- NDUFA5 (475214): NADH dehydrogenase [ubiquinone] 1 alpha subcomplex subunit 5 [K03949]
- NDUFA6 (474483): NADH dehydrogenase [ubiquinone] 1 alpha subcomplex subunit 6 [K03950]
- NDUFA7 (476722): NADH dehydrogenase [ubiquinone] 1 alpha subcomplex subunit 7 [K03951]
- NDUFA8 (480741): NADH dehydrogenase [ubiquinone] 1 alpha subcomplex subunit 8 [K03952]
- NDUFA9 (477718): NADH dehydrogenase [ubiquinone] 1 alpha subcomplex subunit 9, mitochondrial [K03953]
- NDUFA10 (608244): NADH dehydrogenase [ubiquinone] 1 alpha subcomplex subunit 10 isoform X1 [K03954]
- 100683682: NADH dehydrogenase (ubiquinone) 1 alpha/beta subcomplex 1, acyl-carrier protein [K03955]
- NDUFAB1 (479805): acyl carrier protein, mitochondrial [K03955]
- NDUFA11 (476735): NADH dehydrogenase [ubiquinone] 1 alpha subcomplex subunit 11 [K03956]
- 111096466: NADH dehydrogenase (ubiquinone) 1 beta subcomplex subunit 1 [K03957]
- NDUFB2 (100683846): NADH dehydrogenase [ubiquinone] 1 beta subcomplex subunit 2, mitochondrial [K03958]
- NDUFB3 (100855975): NADH dehydrogenase [ubiquinone] 1 beta subcomplex subunit 3 isoform X2 [K03959]
- NDUFB4 (478577): NADH dehydrogenase [ubiquinone] 1 beta subcomplex subunit 4 [K03960]
- 102154590: NADH dehydrogenase (ubiquinone) 1 beta subcomplex subunit 5 [K03961]
- NDUFB5 (478639): NADH dehydrogenase [ubiquinone] 1 beta subcomplex subunit 5, mitochondrial [K03961]
- NDUFB6 (100687033): NADH dehydrogenase [ubiquinone] 1 beta subcomplex subunit 6 [K03962]
- NDUFB7 (476686): NADH dehydrogenase [ubiquinone] 1 beta subcomplex subunit 7 [K03963]
- NDUFB8 (477798): NADH dehydrogenase [ubiquinone] 1 beta subcomplex subunit 8, mitochondrial [K03964]
- NDUFB9 (475094): NADH dehydrogenase [ubiquinone] 1 beta subcomplex subunit 9 isoform X1 [K03965]
- NDUFB10 (479887): NADH dehydrogenase [ubiquinone] 1 beta subcomplex subunit 10 [K03966]
- NDUFC1 (607943): NADH dehydrogenase [ubiquinone] 1 subunit C1, mitochondrial [K03967]
- NDUFC2 (476794): NADH dehydrogenase [ubiquinone] 1 subunit C2 [K03968]
- AKR1C3 (497070): aldo-keto reductase family 1 member C21 [K04119; EC 1.1.1.51, 1.1.1.188, 1.1.1.213, 1.1.1.357]
- EGF (403657): pro-epidermal growth factor precursor [K04357]
- EGFR (404306): epidermal growth factor receptor isoform X1 [K04361; EC 2.7.10.1]
- GRB2 (483312): growth factor receptor-bound protein 2 [K04364]
- BRAF (475526): serine/threonine-protein kinase B-raf isoform X1 [K04365; EC 2.7.11.1]
- RAF1 (484648): RAF proto-oncogene serine/threonine-protein kinase isoform X1 [K04366; EC 2.7.11.1]
- MAP2K1 (478347): dual specificity mitogen-activated protein kinase kinase 1 [K04368; EC 2.7.12.2]
- MAP2K2 (611939): dual specificity mitogen-activated protein kinase kinase 2 [K04369; EC 2.7.12.2]
- MAPK3 (100855877): mitogen-activated protein kinase 3 [K04371; EC 2.7.11.24]
- MAPK1 (477575): mitogen-activated protein kinase 1 [K04371; EC 2.7.11.24]
- MAPK3 (479790): mitogen-activated protein kinase 3 [K04371; EC 2.7.11.24]
- FOS (490792): proto-oncogene c-Fos [K04379]
- RAC1 (403955): ras-related C3 botulinum toxin substrate 1 precursor [K04392]
- MAP3K5 (476215): mitogen-activated protein kinase kinase kinase 5 [K04426; EC 2.7.11.25]
- MAP2K4 (489508): dual specificity mitogen-activated protein kinase kinase 4 isoform X1 [K04430; EC 2.7.12.2]
- MAP2K7 (485004): dual specificity mitogen-activated protein kinase kinase 7 isoform X1 [K04431; EC 2.7.12.2]
- MAPK9 (474652): mitogen-activated protein kinase 9 isoform X4 [K04440; EC 2.7.11.24]
- MAPK8 (477746): mitogen-activated protein kinase 8 isoform X1 [K04440; EC 2.7.11.24]
- MAPK10 (478464): mitogen-activated protein kinase 10 isoform X1 [K04440; EC 2.7.11.24]
- MAPK14 (403856): mitogen-activated protein kinase 14 [K04441; EC 2.7.11.24]
- MAPK11 (607019): mitogen-activated protein kinase 11 isoform X2 [K04441; EC 2.7.11.24]
- MAPK12 (607023): mitogen-activated protein kinase 12 isoform X1 [K04441; EC 2.7.11.24]
- MAPK13 (612821): mitogen-activated protein kinase 13 [K04441; EC 2.7.11.24]
- JUN (609429): transcription factor AP-1 [K04448]
- AKT3 (442964): RAC-gamma serine/threonine-protein kinase isoform X8 [K04456; EC 2.7.11.1]
- AKT2 (449021): RAC-beta serine/threonine-protein kinase [K04456; EC 2.7.11.1]
- AKT1 (490878): RAC-alpha serine/threonine-protein kinase [K04456; EC 2.7.11.1]
- MAP3K14 (490926): mitogen-activated protein kinase kinase kinase 14 [K04466; EC 2.7.11.25]
- CHUK (477796): inhibitor of nuclear factor kappa-B kinase subunit alpha isoform X3 [K04467; EC 2.7.11.10]
- SOD2 (476258): superoxide dismutase [Mn], mitochondrial [K04564; EC 1.15.1.1]
- SOD1 (403559): superoxide dismutase [Cu-Zn] [K04565; EC 1.15.1.1]
- NFKBIA (480291): NF-kappa-B inhibitor alpha [K04734]
- RELA (483729): transcription factor p65 isoform X2 [K04735]
- MET (403438): hepatocyte growth factor receptor precursor [K05099; EC 2.7.10.1]
- VEGFA (403802): vascular endothelial growth factor A isoform 1 precursor [K05448]
- HGF (403441): hepatocyte growth factor precursor [K05460]
- NFE2L2 (478813): nuclear factor erythroid 2-related factor 2 isoform X3 [K05638]
- PTPN1 (477263): tyrosine-protein phosphatase non-receptor type 1 isoform X12 [K05696; EC 3.1.3.48]
- PTPRJ (483617): receptor-type tyrosine-protein phosphatase eta isoform X1 [K05698; EC 3.1.3.48]
- SRC (485864): proto-oncogene tyrosine-protein kinase Src isoform X1 [K05704; EC 2.7.10.2]
- PTK2 (475108): focal adhesion kinase 1 isoform X14 [K05725; EC 2.7.10.2]
- 102152873: LOW QUALITY PROTEIN: voltage-dependent anion-selective channel protein 1-like [K05862]
- VDAC1 (474681): voltage-dependent anion-selective channel protein 1 [K05862]
- SLC25A4 (475630): ADP/ATP translocase 1 [K05863]
- SLC25A6 (480830): ADP/ATP translocase 3 [K05863]
- SLC25A31 (483832): ADP/ATP translocase 4 [K05863]
- SLC25A5 (492093): ADP/ATP translocase 2 [K05863]
- PRKCD (494005): protein kinase C delta type [K06068; EC 2.7.11.13]
- PRKD3 (483036): serine/threonine-protein kinase D3 [K06070; EC 2.7.11.13]
- PRKD2 (484427): serine/threonine-protein kinase D2 isoform X1 [K06070; EC 2.7.11.13]
- PRKD1 (609091): serine/threonine-protein kinase D1 isoform X1 [K06070; EC 2.7.11.13]
- PDPK1 (479875): 3-phosphoinositide-dependent protein kinase 1 isoform X3 [K06276; EC 2.7.11.1]
- ABL1 (491292): tyrosine-protein kinase ABL1 isoform X2 [K06619; EC 2.7.10.2]
- IKBKB (482839): inhibitor of nuclear factor kappa-B kinase subunit beta isoform X1 [K07209; EC 2.7.11.10]
- 100683481: tyrosine-protein phosphatase non-receptor type 11-like isoform X1 [K07293; EC 3.1.3.48]
- PTPN11 (477488): tyrosine-protein phosphatase non-receptor type 11 isoform X1 [K07293; EC 3.1.3.48]
- CYP1A1 (100686778): cytochrome P450 1A1 [K07408; EC 1.14.14.1]
- CYP1A2 (494010): cytochrome P450 1A2 precursor [K07409; EC 1.14.14.1]
- CYP1B1 (483038): cytochrome P450 1B1 [K07410; EC 1.14.14.1]
- CYP2E1 (415128): cytochrome P450 2E1 [K07415; EC 1.14.14.-]
- CYP2F1 (612477): cytochrome P450 2F5 [K07416; EC 1.14.14.1]
- AS3MT (486865): arsenite methyltransferase isoform X1 [K07755; EC 2.1.1.137]
- KRAS (403871): GTPase KRas isoform X1 [K07827]
- NRAS (403872): GTPase NRas [K07828]
- CYBA (489664): cytochrome b-245 alpha chain [K08009]
- NCF2 (480036): neutrophil cytosol factor 2 [K08010]
- NCF1 (607700): neutrophil cytosol factor 1 isoform X1 [K08011]
- HIF1A (480348): hypoxia-inducible factor 1-alpha [K08268]
- EPHX2 (477373): bifunctional epoxide hydrolase 2 [K08726; EC 3.3.2.10, 3.1.3.76]
- ARAF (491857): serine/threonine-protein kinase A-Raf [K08845; EC 2.7.11.1]
- ABL2 (480052): tyrosine-protein kinase ABL2 isoform X4 [K08887; EC 2.7.10.2]
- AHR (475251): aryl hydrocarbon receptor [K09093]
- ARNT (119863992): aryl hydrocarbon receptor nuclear translocator isoform X2 [K09097]
- FOXO3 (481954): forkhead box protein O3 [K09408]
- PPIF (610502): peptidyl-prolyl cis-trans isomerase F, mitochondrial [K09565; EC 5.2.1.8]
- KEAP1 (476713): kelch-like ECH-associated protein 1 [K10456]
- NDUFB11 (480894): NADH dehydrogenase [ubiquinone] 1 beta subcomplex subunit 11, mitochondrial [K11351]
- NDUFA12 (475428): NADH dehydrogenase [ubiquinone] 1 alpha subcomplex subunit 12 [K11352]
- NDUFA13 (476659): NADH dehydrogenase [ubiquinone] 1 alpha subcomplex subunit 13 [K11353]
- LPO (491111): lactoperoxidase isoform X1 [K12550; EC 1.11.1.7]
- ACP1 (606814): low molecular weight phosphotyrosine protein phosphatase isoform X1 [K14394; EC 3.1.3.2, 3.1.3.48]
- SLC26A1 (488866): LOW QUALITY PROTEIN: sulfate anion transporter 1 [K14700]
- SLC26A2 (612273): sulfate transporter [K14701]
- SLC26A9 (478948): solute carrier family 26 member 9 [K14706]
- VDAC2 (479255): voltage-dependent anion-selective channel protein 2 isoform X1 [K15040]
- VDAC3 (606963): voltage-dependent anion-selective channel protein 3 isoform 1 [K15041]
- NOX4 (485144): NADPH oxidase 4 [K21423; EC 1.6.3.-]
- EPHX3 (100684177): epoxide hydrolase 3 [K22368; EC 3.3.2.10]
- EPHX4 (490160): epoxide hydrolase 4 [K22369; EC 3.3.-.-]

This pathway is Chemical carcinogenesis - reactive oxygen species - Canis lupus familiaris (dog).
KEGG pathway cfa05208
Class: Human Diseases > Cancer: overview

It is well established that cancer is a multi-step process which involves initiation, promotion and progression. Chemical carcinogens can alter any of these processes to induce their carcinogenic effects. In the majority of instances, chemical carcinogens, directly or after xenobiotic metabolism, induce DNA damage and act in a 'genotoxic' manner. There is, however, a group of carcinogens that induce cancer via nongenotoxic mechanisms. The biochemical modes of action for nongenotoxic carcinogens are diverse, one example of which is induction of oxidative stress. Trace metals and organic xenobiotics are typical classes of environmental pollutants with prooxidant effects. Trace metals generate reactive oxygen species (ROS) depending on their ability to lose electrons and catalyze Haber Weiss and Fenton reactions. ROS are also generated due to induction of various cytochrome P450 isoenzymes during detoxification of chemical carcinogens. Increased ROS generation often has been linked to DNA damage that can lead to mutations and may, therefore, play an important role in the initiation and progression of multistage carcinogenesis. Besides causing DNA damage, ROS further induce multiple intracellular signaling pathways, notably NF-kappa B, JNK/SAPK/p38, as well as Erk/MAPK. These signaling routes can lead to transcriptional induction of target genes that could promote proliferation or confer apoptosis resistance to exposed cells.
